L-methionine biosynthesis II

Organism: Streptococcus thermophilus CBC-S77
Source: Streptococcus_thermophilus_CBC_S77_PGDB PathoLogic 1.0 (computationally predicted pathway/genome database)

Identifier: PWY-702
Synonyms: L-methionine biosynthesis via O-phospho-homoserine
Pathway class: L-methionine De Novo Biosynthesis
Linked pathways: L-homoserine -> L-homoserine biosynthesis
Evidence: computational

Reaction steps:
1. L-homoserine + ATP => H+ + O-phospho-L-homoserine + ADP (EC 2.7.1.39; HOMOSERKIN-RXN)
   enzyme: Homoserine kinase, encoded by thrB (NDNNOAAD_00014)
2. L-cysteine + O-phospho-L-homoserine => L-cystathionine + phosphate (EC 2.5.1.48; CYSPH-RXN)
   enzyme: Cystathionine gamma-synthase, encoded by metB (NDNNOAAD_00119)
   enzyme: Cystathionine gamma-synthase/O-acetylhomoserine (thiol)-lyase, encoded by metI (NDNNOAAD_01380)
3. L-cystathionine => 2-aminoprop-2-enoate + L-homocysteine (EC 4.4.1.8; RXN-15131)
   part of the overall reaction L-cystathionine + H2O => L-homocysteine + pyruvate + ammonium
   enzyme: Cystathionine beta-lyase PatB, encoded by patB (NDNNOAAD_01379)
4. 2-aminoprop-2-enoate => 2-iminopropanoate (RXN-15124; spontaneous)
   part of the overall reaction S-(4-oxo-2-methylpentan-2-yl)-L-cysteine + H2O => 4-methyl-4-sulfanylpentan-2-one + pyruvate + ammonium
   enzyme: Cystathionine beta-lyase PatB, encoded by patB (NDNNOAAD_01379)
5. 2-iminopropanoate + H2O => pyruvate + ammonium (EC 3.5.99.10; RXN-15127; spontaneous)
   enzyme: 2-iminobutanoate/2-iminopropanoate deaminase, encoded by yabJ (NDNNOAAD_01528)
6. 5-methyltetrahydropteroyl tri-L-glutamate + L-homocysteine => tetrahydropteroyl tri-L-glutamate + L-methionine (EC 2.1.1.14; HOMOCYSMET-RXN)
   enzyme: 5-methyltetrahydropteroyltriglutamate-- homocysteine methyltransferase, encoded by metE (NDNNOAAD_00102)
   follows step 3

Genes (6): thrB, metB, metI, patB, yabJ, metE
